A KEGG organism pathway
Organism: Shewanella alkalitolerans (Prokaryotes > Bacteria > other Gammaproteobacteria > Shewanella)
Projected from a reference pathway through KEGG orthologs, so not all of it need apply to this organism.

Reaction sequence 1 (genes listed for only part of it):
1) D-Glyceraldehyde 3-phosphate + Pyruvate <=> 1-Deoxy-D-xylulose 5-phosphate. Pyruvate + D-Glyceraldehyde 3-phosphate <=> 1-Deoxy-D-xylulose 5-phosphate + CO2 (R05636, EC 2.2.1.7). Catalysed by 1-deoxy-D-xylulose-5-phosphate synthase: dxs (K0J45_14230).
2) 1-Deoxy-D-xylulose 5-phosphate => 2-C-Methyl-D-erythritol 4-phosphate. 2-C-Methyl-D-erythritol 4-phosphate + NADP+ <=> 1-Deoxy-D-xylulose 5-phosphate + NADPH + H+ (R05688, EC 1.1.1.267). Catalysed by 1-deoxy-D-xylulose-5-phosphate reductoisomerase: ispC (K0J45_13515).
3) 2-C-Methyl-D-erythritol 4-phosphate => 4-(Cytidine 5'-diphospho)-2-C-methyl-D-erythritol. 2-C-Methyl-D-erythritol 4-phosphate + CTP <=> 4-(Cytidine 5'-diphospho)-2-C-methyl-D-erythritol + Diphosphate (R05633, EC 2.7.7.60). Catalysed by 2-C-methyl-D-erythritol 4-phosphate cytidylyltransferase: ispD (K0J45_06030).
4) 4-(Cytidine 5'-diphospho)-2-C-methyl-D-erythritol => 2-Phospho-4-(cytidine 5'-diphospho)-2-C-methyl-D-erythritol. 4-(Cytidine 5'-diphospho)-2-C-methyl-D-erythritol + ATP <=> 2-Phospho-4-(cytidine 5'-diphospho)-2-C-methyl-D-erythritol + ADP (R05634, EC 2.7.1.148). Catalysed by 4-diphosphocytidyl-2-C-methyl-D-erythritol kinase: ispE (K0J45_14950).
5) 2-Phospho-4-(cytidine 5'-diphospho)-2-C-methyl-D-erythritol => 2-C-Methyl-D-erythritol 2,4-cyclodiphosphate. 2-Phospho-4-(cytidine 5'-diphospho)-2-C-methyl-D-erythritol <=> 2-C-Methyl-D-erythritol 2,4-cyclodiphosphate + CMP (R05637, EC 4.6.1.12). Catalysed by 2-C-methyl-D-erythritol 2,4-cyclodiphosphate synthase: ispF (K0J45_06035).
6) 2-C-Methyl-D-erythritol 2,4-cyclodiphosphate => 1-Hydroxy-2-methyl-2-butenyl 4-diphosphate. 2-C-Methyl-D-erythritol 2,4-cyclodiphosphate + 2 Reduced ferredoxin <=> 1-Hydroxy-2-methyl-2-butenyl 4-diphosphate + H2O + 2 Oxidized ferredoxin (R08689, EC 1.17.7.1). Catalysed by (E)-4-hydroxy-3-methylbut-2-enyl-diphosphate synthase: ispG (K0J45_06390). Alternatively: 1-Hydroxy-2-methyl-2-butenyl 4-diphosphate + H2O + Oxidized flavodoxin <=> 2-C-Methyl-D-erythritol 2,4-cyclodiphosphate + Reduced flavodoxin (R10859, EC 1.17.7.3). Catalysed by (E)-4-hydroxy-3-methylbut-2-enyl-diphosphate synthase: ispG.
7) 1-Hydroxy-2-methyl-2-butenyl 4-diphosphate => Isopentenyl diphosphate. 1-Hydroxy-2-methyl-2-butenyl 4-diphosphate + 2 Reduced ferredoxin + 2 H+ <=> Isopentenyl diphosphate + 2 Oxidized ferredoxin + H2O (R05884, EC 1.17.7.4). Catalysed by 4-hydroxy-3-methylbut-2-en-1-yl diphosphate reductase: ispH (K0J45_05505).
8) Isopentenyl diphosphate <=> Dimethylallyl diphosphate. Reaction R01123. No gene is listed for this step.

Reaction sequence 2 (genes listed for only part of it):
1) Dimethylallyl diphosphate + Isopentenyl diphosphate => Geranyl diphosphate. Dimethylallyl diphosphate + Isopentenyl diphosphate <=> Diphosphate + Geranyl diphosphate (R01658, EC 2.5.1.1). Catalysed by farnesyl diphosphate synthase: ispA (K0J45_14225).
2) Geranyl diphosphate + Isopentenyl diphosphate => trans,trans-Farnesyl diphosphate. Geranyl diphosphate + Isopentenyl diphosphate <=> Diphosphate + trans,trans-Farnesyl diphosphate (R02003, EC 2.5.1.10). Catalysed by farnesyl diphosphate synthase: ispA.
3) trans,trans-Farnesyl diphosphate + Isopentenyl diphosphate => Geranylgeranyl diphosphate. Reaction R02061. No gene is listed for this step.

Further reactions:
* Acetyl-CoA <=> Acetoacetyl-CoA. 2 Acetyl-CoA <=> CoA + Acetoacetyl-CoA (R00238, EC 2.3.1.16, 2.3.1.9). Catalysed by acetyl-CoA C-acetyltransferase: K0J45_08465; acetyl-CoA acyltransferase: K0J45_14665.
* trans-Anhydromevalonate 5-phosphate => Isopentenyl phosphate. trans-Anhydromevalonate 5-phosphate <=> Isopentenyl phosphate + CO2 (R12895, EC 4.1.1.126). Catalysed by flavin prenyltransferase: K0J45_16145.
* 1-Hydroxy-2-methyl-2-butenyl 4-diphosphate => Dimethylallyl diphosphate. Dimethylallyl diphosphate + 2 Oxidized ferredoxin + H2O <=> 1-Hydroxy-2-methyl-2-butenyl 4-diphosphate + 2 Reduced ferredoxin + 2 H+ (R08210, EC 1.17.7.4). Catalysed by 4-hydroxy-3-methylbut-2-en-1-yl diphosphate reductase: ispH.
* trans,trans-Farnesyl diphosphate => di-trans,poly-cis-Undecaprenyl diphosphate. trans,trans-Farnesyl diphosphate + 8 Isopentenyl diphosphate <=> di-trans,poly-cis-Undecaprenyl diphosphate + 8 Diphosphate (R06447, EC 2.5.1.31). Catalysed by undecaprenyl diphosphate synthase: uppS (K0J45_13525).
* trans,trans-Farnesyl diphosphate => all-trans-Octaprenyl diphosphate. trans,trans-Farnesyl diphosphate + 5 Isopentenyl diphosphate <=> all-trans-Octaprenyl diphosphate + 5 Diphosphate (R09248, EC 2.5.1.90). Catalysed by octaprenyl-diphosphate synthase: ispB (K0J45_04420).

Name of this pathway: Terpenoid backbone biosynthesis - Shewanella alkalitolerans
KEGG pathway shns00900
Class: Metabolism > Metabolism of terpenoids and polyketides
